heme b biosynthesis I (aerobic)

Organism: Zea mays NC358
Source: MaizeGDB_E2P2_NC358 E2P2 pathway table (computationally predicted pathway/genome database)

Reactions in order:
1. uroporphyrinogen-III + 4 H+ => coproporphyrinogen III + 4 CO2 (EC 4.1.1.37; UROGENDECARBOX-RXN)
   enzyme: uroporphyrinogen decarboxylase, encoded by Zm00037ab016540, Zm00037ab160450, Zm00037ab362700, Zm00037ab362710, Zm00037ab442940
2. coproporphyrinogen III + dioxygen + 2 H+ => protoporphyrinogen IX + 2 CO2 + 2 H2O (EC 1.3.3.3; RXN0-1461)
   enzyme: coproporphyrinogen oxidase, encoded by Zm00037ab071160, Zm00037ab435330
3. protoporphyrinogen IX + 3 dioxygen => protoporphyrin IX + 3 hydrogen peroxide (EC 1.3.3.4; PROTOPORGENOXI-RXN)
   enzyme: protoporphyrinogen oxidase, encoded by Zm00037ab079240, Zm00037ab129900, Zm00037ab129910, Zm00037ab336560
4. protoporphyrin IX + Fe2+ => protoheme + 2 H+ (EC 4.98.1.1; PROTOHEMEFERROCHELAT-RXN; location: periplasm (sensu Gram-negative Bacteria), cytosol)
   enzyme: protoporphyrin ferrochelatase, encoded by Zm00037ab097530, Zm00037ab227160, Zm00037ab231970, Zm00037ab247160

Genes (15): Zm00037ab016540, Zm00037ab160450, Zm00037ab362700, Zm00037ab362710, Zm00037ab442940, Zm00037ab071160, Zm00037ab435330, Zm00037ab079240, Zm00037ab129900, Zm00037ab129910, Zm00037ab336560, Zm00037ab097530, Zm00037ab227160, Zm00037ab231970, Zm00037ab247160

Identifier: HEME-BIOSYNTHESIS-II
Pathway class: Heme b Biosynthesis
Linked pathways: heme b -> protoheme + (2E,6E)-farnesyl diphosphate + H2O => ferroheme o + diphosphate; uroporphyrinogen-III -> tetrapyrrole biosynthesis I (from glutamate)
Evidence in the reference record: experimental

Summary (from the reference record of this pathway):
General background: Heme (protoheme, heme b) is an iron-containing prosthetic group found in many essential proteins including cytochromes and heme-containing globins. It is a porphyrin member of the cyclic tetrapyrroles. It is biosynthesized as protoheme, but different derivatives of protoheme can be formed that differ in modifications to the porphyrin ring, including how it is bound to the protein, such as for instance in heme o or heme d. The protoheme biosynthetic pathway shown here for plants is generally found in archae and some bacteria (including ECOLI) [PMID 13680202] [PMID 12177321] [PMID 16093570]. In all these organisms the tetrapyrrole biosynthesis pathway starts with glutamate (see tetrapyrrole biosynthesis I (from glutamate)). Plants biosynthesize heme and compounds derived from heme via glutamate for various biological functions such as photosynthetic and respiratory cytochromes (energy transduction), oxidases (catalase, peroxidase) employed for scavenging reactive oxygen species (ROS), hemoglobin including leghemoglobin (oxygen homeostasis) and cytochrome P450 for the production of specialized (secondary) metabolites [PMID 17416636]. There is a similar pathway for the biosynthesis of heme in E.coli and several other species of bacteria. However, it includes an enzyme, anaerobic coproporphyrinogen III oxidase (EC 1.3.99.22), that can catalyze the transition from coproporphyrinogen III to protoporphyrinogen IX without the need for molecular oxygen. This enzyme is found in many bacteria, but does not appear to be present in archaea or eukarya (the only reference for the enzyme in a eukaryote is in the organism Tetrahymena thermophila, but this finding is based on sequence analysis alone, and has not been verified biochemically) [PMID 12114526]. About the pathway: There are several branchpoints along the way from glutamate to heme that give rise to various other essential, structural related compounds of heme. One branch point at uroporphyrinogen-III leads to biosynthesis of siroheme (see siroheme biosynthesis), a heme-like prosthetic group that is found in only two but indispensable plant enzymes, sulfite and nitrite reductases [PMID 9006913]. A second branch point at protoporphyrin IX leads to biosynthesis of chlorophyll in plants (see 3,8-divinyl-chlorophyllide a biosynthesis I (aerobic, light-dependent)) and bacteriochlorophyll in photosynthetic bacteria. Two enzymes at that branchpoint, i.e. ferrochelatase [PMID 17416636] and Mg-chelatase decide whether protoporphyrin IX is channeled towards Mg-containing chlorophyllides or Fe-containing hemes. The two ferrochelatases (FC1 and FC2) found in Arabidopsis thaliana have been identified and characterized. The difference in expression pattern and localization between the two ferrochelatases has been interpreted as a division of the corresponding function. FC1 has been shown to be co-expressed with the entry enzyme of the tetrapyrrole biosynthesis I (from glutamate), i.e. glutamyl-tRNA reductase (HEMA2) and is involved under normal conditions in heme biosynthesis in non-photosynthetic tissues. However, under oxidative stress, FC1 together with HEMA2 is induced in photosynthetic tissues and contributes to heme supply for defensive hemoproteins such as cytochrome P450's. The other cooperative pair, i.e. FC2 and HEMA1 is involved under normal conditions in heme biosynthesis in photosynthetic tissues [PMID 17416636]. Two more enzymes involved in the heme biosynthesis have been characterized in Arabidopsis thaliana so far. Coproporphyrinogen III oxidase, which forms protoporphyrinogen IX by oxidative decarboxylation and protoporphyrinogen oxidase generating protoporphyrin IX the aforementioned branchpoint compound of the pathway [PMID 8982084].
